Ascorbate and aldarate metabolism in Candida glabrata (strain ATCC 2001 / CBS 138 / JCM 3761 / NBRC 0622 / NRRL Y-65)
Subsystem of Path2Models BMID000000141266, a genome-scale metabolic model of Candida glabrata (strain ATCC 2001 / CBS 138 / JCM 3761 / NBRC 0622 / NRRL Y-65). It holds 2 reactions and 3 genes.
The model assigns no subsystems; reactions are grouped by the KEGG pathway of their KEGG reaction, so a group may be only a fragment of its pathway. Arrows are two-way because the pipeline did not curate directions.

reaction | equation | compartment | EC | gene rule | PMID
MNXR5727_i: 2,5-dioxopentanoate:NADP+ 5-oxidoreductase | H2O + NADP(+) + 2,5-dioxopentanoate <-> 2 H(+) + 2-oxoglutarate + NADPH | intracellular | 1.2.1.-, 1.2.1.26, 1.2.1.3 | CAGL0D06688g or CAGL0H05137g or CAGL0J03212g | -
MNXR31570_i: D-Glucuronolactone:NAD+ oxidoreductase | 3 H(+) + NADH(2-) + D-glucarate <-> D-glucurono-6,3-lactone + 2 H2O + NAD(+) | intracellular | 1.2.1.3 | CAGL0D06688g or CAGL0H05137g or CAGL0J03212g | -